Organism: Gordonia crocea. Proteins placed by automatic annotation (unreviewed entries).

Sub-pathway: AMP from IMP
Step 1 of 2: adenylosuccinate synthase (EC 6.3.4.4). Genes: purA (nbrc107697_31890, A0A7I9V250)
  IMP + L-aspartate + GTP = N(6)-(1,2-dicarboxyethyl)-AMP + GDP + phosphate + 2 H(+) [RHEA:15753]
Step 2 of 2: adenylosuccinate lyase (EC 4.3.2.2). Genes: nbrc107697_08180 (A0A7I9UUY7)
  (2S)-2-[5-amino-1-(5-phospho-beta-D-ribosyl)imidazole-4-carboxamido]succinate = 5-amino-1-(5-phospho-beta-D-ribosyl)imidazole-4-carboxamide + fumarate [RHEA:23920]
  N(6)-(1,2-dicarboxyethyl)-AMP = fumarate + AMP [RHEA:16853]

Pathway: AMP biosynthesis via de novo pathway (purine metabolism) in Gordonia crocea.
